A KEGG organism pathway
Organism: Rufibacter tibetensis (Prokaryotes > Bacteria > Bacteroidota > Rufibacter)
The steps and any description are KEGG's general ones. This genome's genes are matched to them by orthology.

## Genes
* DC20_08985: molecular chaperone Hsp90 [K04079]
* DC20_11845: hypothetical protein [K13993]

This pathway is Protein processing in endoplasmic reticulum - Rufibacter tibetensis.
KEGG pathway rti04141
Class: Genetic Information Processing > Folding, sorting and degradation

The endoplasmic reticulum (ER) is a subcellular organelle where proteins are folded with the help of lumenal chaperones. Newly synthesized peptides enter the ER via the sec61 pore and are glycosylated. Correctly folded proteins are packaged into transport vesicles that shuttle them to the Golgi complex. Misfolded proteins are retained within the ER lumen in complex with molecular chaperones. Proteins that are terminally misfolded bind to BiP and are directed toward degradation through the proteasome in a process called ER-associated degradation (ERAD). Accumulation of misfolded proteins in the ER causes ER stress and activates a signaling pathway called the unfolded protein response (UPR). In certain severe situations, however, the protective mechanisms activated by the UPR are not sufficient to restore normal ER function and cells die by apoptosis.
